A KEGG organism pathway
Organism: Acinetobacter guillouiae (Prokaryotes > Bacteria > other Gammaproteobacteria > Acinetobacter)
Genes are placed on KEGG's reference pathway by orthology. The organism may not use every step.

## Genes
  exoA (AS4_01550): exodeoxyribonuclease III [K01142; EC 3.1.11.2]
  tag (AS4_00610): 3-methyladenine-DNA glycosylase I [K01246; EC 3.2.2.20]
  ligA (AS4_36970): DNA ligase [K01972; EC 6.5.1.2]
  polA (AS4_07300): DNA polymerase I [K02335; EC 2.7.7.7]
  mutY (AS4_00640): A/G specific adenine glycosylase [K03575; EC 3.2.2.31]
  ung (AS4_19700): uracil-DNA glycosylase [K03648; EC 3.2.2.27]
  recJ (AS4_01800): single-stranded-DNA-specific exonuclease [K07462; EC 3.1.-.-]
  mutM (AS4_07460): formamidopyrimidine-DNA glycosylase [K10563; EC 3.2.2.23, 4.2.99.18]
  nth (AS4_31950): endonuclease III [K10773; EC 3.2.2.-, 4.2.99.18]

The pathway described above: Base excision repair - Acinetobacter guillouiae
KEGG pathway agu03410
Class: Genetic Information Processing > Replication and repair

Base excision repair (BER) is the predominant DNA damage repair pathway for the processing of small base lesions, derived from oxidation and alkylation damages. BER is normally defined as DNA repair initiated by lesion-specific DNA glycosylases and completed by either of the two sub-pathways: short-patch BER where only one nucleotide is replaced and long-patch BER where 2-13 nucleotides are replaced. Each sub-pathway of BER relies on the formation of protein complexes that assemble at the site of the DNA lesion and facilitate repair in a coordinated fashion. This process of complex formation appears to provide an increase in specificity and efficiency to the BER pathway, thereby facilitating the maintenance of genome integrity by preventing the accumulation of highly toxic repair intermediates.
